Menaquinone biosynthesis in Rhodocytophaga rosea 172606-1

Genome GCF_010119975.1 (Bacteroidota); 9 of 12 orthologous groups present.

- MenF, Isochorismate synthase (COG1169; EC 5.4.4.2): GXP67_RS26965 (WP_162446000.1, 410 aa)
  chorismate = isochorismate
- MenD, 2-succinyl-5-enolpyruvyl-6-hydroxy-3-cyclohexene-1-carboxylate synthase (COG1165; EC 2.2.1.9): GXP67_RS09635 (WP_162442950.1, 578 aa)
  isochorismate + 2-oxoglutarate + H(+) = 5-enolpyruvoyl-6-hydroxy-2-succinyl-cyclohex-3-ene-1-carboxylate + CO2
- MenH, 2-succinyl-6-hydroxy-2,4-cyclohexadiene-1-carboxylate synthase (COG0596; EC 4.2.99.20): GXP67_RS01770 (WP_162441574.1, 262 aa), GXP67_RS05430 (WP_162442219.1, 396 aa), GXP67_RS05970 (WP_162442300.1, 273 aa), GXP67_RS09975 (WP_162443000.1, 263 aa), GXP67_RS09980 (WP_162443001.1, 341 aa), GXP67_RS10000 (WP_232065091.1, 267 aa), GXP67_RS10590 (WP_162443105.1, 294 aa), GXP67_RS11480 (WP_232065137.1, 204 aa), GXP67_RS11730 (WP_232065162.1, 335 aa), GXP67_RS13555 (WP_162443606.1, 284 aa), GXP67_RS14655 (WP_162443806.1, 267 aa), GXP67_RS16560 (WP_162444151.1, 256 aa), GXP67_RS17070 (WP_162444243.1, 217 aa), GXP67_RS17295 (WP_162444282.1, 267 aa), GXP67_RS19825 (WP_162444733.1, 271 aa), GXP67_RS20565 (WP_162444869.1, 268 aa), GXP67_RS24300 (WP_162445522.1, 254 aa), GXP67_RS26525 (WP_162445921.1, 162 aa), GXP67_RS29995 (WP_162446551.1, 287 aa), GXP67_RS31495 (WP_162446799.1, 280 aa), GXP67_RS31500 (WP_162446800.1, 253 aa), GXP67_RS31545 (WP_162446807.1, 158 aa), GXP67_RS32870 (WP_162447041.1, 266 aa), GXP67_RS33845 (WP_162447214.1, 271 aa), GXP67_RS33860 (WP_162447217.1, 389 aa), GXP67_RS35365 (WP_162447497.1, 332 aa), GXP67_RS35795 (WP_162447579.1, 281 aa), GXP67_RS35825 (WP_162447584.1, 302 aa), GXP67_RS36155 (WP_162447637.1, 255 aa), GXP67_RS36615 (WP_162447709.1, 290 aa), GXP67_RS37000 (WP_197901680.1, 79 aa)
  5-enolpyruvoyl-6-hydroxy-2-succinyl-cyclohex-3-ene-1-carboxylate = (1R,6R)-6-hydroxy-2-succinyl-cyclohexa-2,4-diene-1-carboxylate + pyruvate
- MenE/FadK, O-succinylbenzoic acid-CoA ligase (COG0318; EC 6.2.1.26): GXP67_RS01725 (WP_162441567.1, 619 aa), GXP67_RS06075 (WP_162442318.1, 520 aa), GXP67_RS10930 (WP_162443168.1, 373 aa), GXP67_RS37450 (WP_232065292.1, 91 aa)
  2-succinylbenzoate + ATP + CoA = 2-succinylbenzoyl-CoA + AMP + diphosphate
- MenB, 1,4-dihydroxy-2-naphthoyl-CoA synthase (COG0447; EC 4.1.3.36): GXP67_RS09630 (WP_162442949.1, 274 aa)
  2-succinylbenzoyl-CoA + H(+) = 1,4-dihydroxy-2-naphthoyl-CoA + H2O
- FadM, 1,4-dihydroxy-2-naphthoyl-CoA hydrolase (COG0824; EC 3.1.2.28): GXP67_RS33155 (WP_162447090.1, 171 aa), GXP67_RS34830 (WP_162447399.1, 135 aa)
  1,4-dihydroxy-2-naphthoyl-CoA + H2O = 1,4-dihydroxy-2-naphthoate + CoA + H(+)
- MenA, 1,4-dihydroxy-2-naphthoate polyprenyltransferase (COG1575; EC 2.5.1.74): GXP67_RS22495 (WP_162445196.1, 301 aa)
  an all-trans-polyprenyl diphosphate + 1,4-dihydroxy-2-naphthoate + H(+) = a 2-demethylmenaquinol + CO2 + diphosphate
- Add, 6-amino-6-deoxyfutalosine deaminase (COG1816; EC 3.5.4.40): GXP67_RS34190 (WP_162447279.1, 333 aa)
  6-amino-6-deoxyfutalosine + H2O + H(+) = futalosine + NH4(+)
- MtnN, Futalosine hydrolase (COG0775; EC 3.2.2.26): GXP67_RS18620 (WP_162444519.1, 257 aa)
  futalosine + H2O = dehypoxanthine futalosine + hypoxanthine
Not found in this genome: MenC (COG1441), MqnA (COG1427), MqnD (COG2107)
